463014.3 (emmamglass/ProbioticsAndWomensHealth): Glucosinolate biosynthesis
Organism: Bordetella flabilis
7 reactions and 11 genes.
The model file names no subsystems; reactions are grouped by the subsystem or pathway that their identifiers have in BiGG, VMH, KEGG or MetaCyc, so a group may be only a fragment of its pathway.
Identifiers like bfz:BAU07_13760 are KEGG genes, often of other species, which seem to stand in for this genome's matching genes.

1. 2-(2'-methylthio)ethylmalate hydroxymutase, EC 5.4.4.-
   2-(2'-Methylthio)ethylmalate ⇌ 3-(2'-Methylthio)ethylmalate  (cytosol)
   Genes: bfz:BAU07_13760 or bfz:BAU07_08665 or bfz:BAU07_21170 or bfz:BAU07_12055 or bfz:BAU07_01100 or bfz:BAU07_16835 or bfz:BAU07_14410 or bfz:BAU07_23395 or bfz:BAU07_23160 or bfz:BAU07_06640

2. 2-(3'-methylthio)heptylmalate hydroxymutase, EC 5.4.4.-
   2-(7'-Methylthio)heptylmalate ⇌ 3-(7'-Methylthio)heptylmalate  (cytosol)
   Genes: bfz:BAU07_13760 or bfz:BAU07_08665 or bfz:BAU07_21170 or bfz:BAU07_12055 or bfz:BAU07_01100 or bfz:BAU07_16835 or bfz:BAU07_14410 or bfz:BAU07_23395 or bfz:BAU07_23160 or bfz:BAU07_06640

3. 2-(3'-methylthio)butylmalate hydroxymutase, EC 5.4.4.-
   2-(4'-Methylthio)butylmalate ⇌ 3-(4'-Methylthio)butylmalate  (cytosol)
   Genes: bfz:BAU07_13760 or bfz:BAU07_08665 or bfz:BAU07_21170 or bfz:BAU07_12055 or bfz:BAU07_01100 or bfz:BAU07_16835 or bfz:BAU07_14410 or bfz:BAU07_23395 or bfz:BAU07_23160 or bfz:BAU07_06640

4. 2-(3'-methylthio)pentylmalate hydroxymutase, EC 5.4.4.-
   2-(5'-Methylthio)pentylmalate ⇌ 3-(5'-Methylthio)pentylmalate  (cytosol)
   Genes: bfz:BAU07_13760 or bfz:BAU07_08665 or bfz:BAU07_21170 or bfz:BAU07_12055 or bfz:BAU07_01100 or bfz:BAU07_16835 or bfz:BAU07_14410 or bfz:BAU07_23395 or bfz:BAU07_23160 or bfz:BAU07_06640

5. 2-(3'-methylthio)hexylmalate hydroxymutase, EC 5.4.4.-
   2-(6'-Methylthio)hexylmalate ⇌ 3-(6'-Methylthio)hexylmalate  (cytosol)
   Genes: bfz:BAU07_13760 or bfz:BAU07_08665 or bfz:BAU07_21170 or bfz:BAU07_12055 or bfz:BAU07_01100 or bfz:BAU07_16835 or bfz:BAU07_14410 or bfz:BAU07_23395 or bfz:BAU07_23160 or bfz:BAU07_06640

6. 2-(3'-methylthio)propylmalate hydroxymutase, EC 5.4.4.-
   2-(3'-Methylthio)propylmalate ⇌ 3-(3'-Methylthio)propylmalate  (cytosol)
   Genes: bfz:BAU07_13760 or bfz:BAU07_08665 or bfz:BAU07_21170 or bfz:BAU07_12055 or bfz:BAU07_01100 or bfz:BAU07_16835 or bfz:BAU07_14410 or bfz:BAU07_23395 or bfz:BAU07_23160 or bfz:BAU07_06640

7. L-methionine:2-oxo-acid aminotransferase, EC 2.6.1.-, 2.6.1.88
   L-Methionine + 2-Oxo acid ⇌ 4-methylthio 2-oxobutyrate + L-Amino acid  (cytosol)
   Genes: bfz:BAU07_25910